# Proteasome - Natronosalvus halobius
KEGG pathway halv03050
Organism: Natronosalvus halobius (Prokaryotes > Archaea > Methanobacteriota > Natronosalvus)
Genes are placed on KEGG's reference pathway by orthology. The organism may not use every step.
Class: Genetic Information Processing > Folding, sorting and degradation

Genes
- NGM15_07020: proteasome-activating nucleotidase [K03420]
- NGM15_09595: proteasome-activating nucleotidase [K03420]
- NGM15_03410: archaeal proteasome endopeptidase complex subunit alpha [K03432; EC 3.4.25.1]
- psmA (NGM15_04725): archaeal proteasome endopeptidase complex subunit alpha [K03432; EC 3.4.25.1]
- NGM15_03405: proteasome subunit beta [K03433; EC 3.4.25.1]
- psmB (NGM15_05205): archaeal proteasome endopeptidase complex subunit beta [K03433; EC 3.4.25.1]
